EMBL GEMs Bacillus fumarioli NBRC 102428: Central Metabolism
Organism: Bacillus fumarioli NBRC 102428
3 reactions and 5 genes.
The model file names no subsystems; reactions are grouped by the subsystem or pathway that their identifiers have in BiGG, VMH, KEGG or MetaCyc, so a group may be only a fragment of its pathway.

- Myo-Inositol + NAD+ => H+ + NADH + 2-Inosose in the cytosol. Inositol 2-dehydrogenase (EC 1.1.1.18), encoded by WP_066365282.1.
- Acetoacetate + Succinyl-CoA => Acetoacetyl-CoA + Succinate in the cytosol. 3-oxoacid CoA-transferase (Succinyl-CoA: acetoacetate) (EC 2.8.3.5), encoded by WP_066368929.1 or (WP_066368272.1 and WP_066368927.1) or (WP_066368927.1 and WP_066368929.1).
- ATP + Phosphate + Pyruvate => AMP + H+ + Phosphoenolpyruvate + Diphosphate in the cytosol. Pyruvate,phosphate dikinase. (EC 2.7.9.1), encoded by WP_066371030.1.

Genes: WP_066365282.1, WP_066368929.1, WP_066368272.1, WP_066368927.1, WP_066371030.1